Urea degradation in Paenibacillus catalpae

Class: Nitrogen metabolism. Proteins placed by automatic annotation (unreviewed entries).

Sub-pathway: CO(2) and NH(3) from urea (urease route)
Step 1 of 1: urease (EC 3.5.1.5). Genes: ureB (SAMN05216378_2950, A0A1I1Z579), ureA (SAMN05216378_2949, A0A1I1Z590), ureC (SAMN05216378_2951, A0A1I1Z5D4)
  urea + 2 H2O + H(+) = hydrogencarbonate + 2 NH4(+) [RHEA:20557]
